A KEGG organism pathway
Organism: Nocardia huaxiensis (Prokaryotes > Bacteria > Actinomycetota > Nocardia)
Projected from a reference pathway through KEGG orthologs, so not all of it need apply to this organism.

Reaction sequence 1
1) L-Aspartate => Iminoaspartate. L-Aspartate + Oxygen <=> Iminoaspartate + Hydrogen peroxide (R00481, EC 1.4.3.16). Catalysed by L-aspartate oxidase: H0264_16950.
2) Iminoaspartate => Quinolinate. Quinolinate + 2 H2O + Orthophosphate <=> Iminoaspartate + Glycerone phosphate (R04292, EC 2.5.1.72). Catalysed by quinolinate synthase: nadA (H0264_16945).
3) Quinolinate => Nicotinate D-ribonucleotide. Nicotinate D-ribonucleotide + Diphosphate + CO2 <=> Quinolinate + 5-Phospho-alpha-D-ribose 1-diphosphate (R03348, EC 2.4.2.19). Catalysed by nicotinate-nucleotide pyrophosphorylase (carboxylating): H0264_16955.
4) Nicotinate D-ribonucleotide <=> Deamino-NAD+. ATP + Nicotinate D-ribonucleotide <=> Diphosphate + Deamino-NAD+ (R03005, EC 2.7.7.18). Catalysed by nicotinate-nucleotide adenylyltransferase: H0264_34120.
5) Deamino-NAD+ => NAD+. ATP + Deamino-NAD+ + Ammonia <=> AMP + Diphosphate + NAD+ (R00189, EC 6.3.1.5). Catalysed by NAD+ synthase: nadE (H0264_33915).

Further reactions
Maleamate => Maleic acid. Maleic acid + Ammonia <=> Maleamate + H2O (R03540, EC 3.5.1.107). Catalysed by maleamate amidohydrolase: H0264_26075.
Maleic acid <=> Fumarate (R01087, EC 5.2.1.1). Catalysed by maleate isomerase: H0264_26020, H0264_26180.
Succinate semialdehyde => Succinate. Succinate semialdehyde + NAD+ + H2O <=> Succinate + NADH + H+ (R00713, EC 1.2.1.16). Catalysed by succinate-semialdehyde dehydrogenase / glutarate-semialdehyde dehydrogenase: H0264_03005, H0264_09605, H0264_14075, H0264_20320, H0264_22855.
Succinate semialdehyde => Succinate. Succinate semialdehyde + NADP+ + H2O <=> Succinate + NADPH + H+ (R00714, EC 1.2.1.16, 1.2.1.79). Catalysed by succinate-semialdehyde dehydrogenase / glutarate-semialdehyde dehydrogenase: H0264_03005, H0264_09605, H0264_14075, H0264_20320, H0264_22855.
Nicotinate D-ribonucleotide <=> Nicotinate. Nicotinate D-ribonucleotide + Diphosphate + ADP + Orthophosphate <=> Nicotinate + 5-Phospho-alpha-D-ribose 1-diphosphate + ATP + H2O + H+ (R01724, EC 6.3.4.21). Catalysed by nicotinate phosphoribosyltransferase: H0264_37035.
Nicotinate D-ribonucleotide => Nicotinate D-ribonucleoside. Nicotinate D-ribonucleotide + H2O <=> Nicotinate D-ribonucleoside + Orthophosphate (R03346, EC 3.1.3.5). Catalysed by 5'-nucleotidase: H0264_22425; 5'-nucleotidase: H0264_37585.
Nicotinate D-ribonucleoside <=> Nicotinate. Nicotinate D-ribonucleoside + Orthophosphate <=> Nicotinate + alpha-D-Ribose 1-phosphate + H+ (R02295, EC 2.4.2.1). Catalysed by purine-nucleoside phosphorylase: H0264_06930.
Deamino-NAD+ => Nicotinate D-ribonucleotide. Deamino-NAD+ + H2O <=> AMP + Nicotinate D-ribonucleotide (R03004, EC 3.6.1.22, 3.6.1.9). Catalysed by NAD+ diphosphatase: nudC (H0264_12875); nucleoside triphosphate diphosphatase: H0264_10300.
Nicotinamide => Nicotinate. Nicotinamide + H2O <=> Nicotinate + Ammonia (R01268, EC 3.5.1.19). Catalysed by nicotinamidase/pyrazinamidase: H0264_37040.
NAD+ => Nicotinamide D-ribonucleotide. NAD+ + H2O <=> AMP + Nicotinamide D-ribonucleotide (R00103, EC 3.6.1.22, 3.6.1.9). Catalysed by NAD+ diphosphatase: nudC; nucleoside triphosphate diphosphatase: H0264_10300.
Nicotinamide D-ribonucleotide <=> NAD+. ATP + Nicotinamide D-ribonucleotide <=> Diphosphate + NAD+ (R00137, EC 2.7.7.18). Catalysed by nicotinate-nucleotide adenylyltransferase: H0264_34120.
NAD+ => NADP+. ATP + NAD+ <=> ADP + NADP+ (R00104, EC 2.7.1.23). Catalysed by NAD+ kinase: H0264_18090.
NAD+ => Nicotinamide. NAD+ + Histone N6-acetyl-L-lysine + H2O <=> Nicotinamide + Histone-L-lysine + O-Acetyl-ADP-ribose + H+ (R10633, EC 2.3.1.286). Catalysed by NAD-dependent protein deacetylase/lipoamidase: H0264_03880.
NAD+ => Nicotinamide. NAD+ + Protein N6-acetyl-L-lysine + H2O <=> Nicotinamide + Protein lysine + O-Acetyl-ADP-ribose + H+ (R10634, EC 2.3.1.286). Catalysed by NAD-dependent protein deacetylase/lipoamidase: H0264_03880.
NAD+ <=> NADP+. NADPH + NAD+ + H+ <=> NADP+ + NADH + H+ (R13176, EC 7.1.1.1). Catalysed by proton-translocating NAD(P)+ transhydrogenase subunit alpha: H0264_07260, H0264_07265, H0264_36510; proton-translocating NAD(P)+ transhydrogenase subunit beta: H0264_07255.
Nicotinamide D-ribonucleotide <=> Nicotinamide. Nicotinamide D-ribonucleotide + Diphosphate <=> Nicotinamide + 5-Phospho-alpha-D-ribose 1-diphosphate (R01271, EC 2.4.2.12). Catalysed by nicotinamide phosphoribosyltransferase: H0264_36240.
Nicotinamide D-ribonucleotide => Nicotinate D-ribonucleotide. Nicotinamide D-ribonucleotide + H2O <=> Nicotinate D-ribonucleotide + Ammonia (R02322, EC 3.5.1.42). Catalysed by nicotinamide-nucleotide amidase: H0264_28520, H0264_31040.
Nicotinamide D-ribonucleotide => Nicotinamide-beta-riboside. Nicotinamide D-ribonucleotide + H2O <=> Nicotinamide-beta-riboside + Orthophosphate (R02323, EC 3.1.3.5). Catalysed by 5'-nucleotidase: H0264_22425; 5'-nucleotidase: H0264_37585.
Nicotinamide-beta-riboside <=> Nicotinamide. Nicotinamide-beta-riboside + Orthophosphate <=> Nicotinamide + alpha-D-Ribose 1-phosphate (R02294, EC 2.4.2.1). Catalysed by purine-nucleoside phosphorylase: H0264_06930.

This pathway is Nicotinate and nicotinamide metabolism - Nocardia huaxiensis.
KEGG pathway nhu00760
Class: Metabolism > Metabolism of cofactors and vitamins

Modules complete in this genome
NAD biosynthesis, aspartate => quinolinate => NAD (M00115)
